L-methionine biosynthesis via salvage pathway in Streptomyces actuosus

Class: Amino-acid biosynthesis. Proteins placed by automatic annotation (unreviewed entries).

Sub-pathway: L-methionine from S-methyl-5-thio-alpha-D-ribose 1-phosphate
Step 1 of 6: S-methyl-5-thioribose-1-phosphate isomerase (EC 5.3.1.23). Genes: mtnA (DMT42_15760, A0A2U9P1T1)
  5-(methylsulfanyl)-alpha-D-ribose 1-phosphate = 5-(methylsulfanyl)-D-ribulose 1-phosphate [RHEA:19989]
